A KEGG organism pathway
Organism: Paenibacillus elgii (Prokaryotes > Bacteria > Bacilli > Paenibacillus)
The steps and any description are KEGG's general ones. This genome's genes are matched to them by orthology.
Only part of this genome's gene assignments is listed here.

## Reactions
- Phosphoenolpyruvate <=> 3-Phosphonopyruvate (R00661, EC 5.4.2.9). Catalysed by phosphoenolpyruvate phosphomutase: aepX (ACJ7K1_23170).
- 3-Phosphonopyruvate => Phosphonoacetaldehyde. 3-Phosphonopyruvate <=> Phosphonoacetaldehyde + CO2 (R04053, EC 4.1.1.82). Catalysed by phosphonopyruvate decarboxylase: aepY (ACJ7K1_23165).
- Phosphonoacetaldehyde => Acetaldehyde. Phosphonoacetaldehyde + H2O <=> Acetaldehyde + Orthophosphate (R00747, EC 3.11.1.1). Catalysed by phosphonoacetaldehyde hydrolase: phnX (ACJ7K1_00975).

This pathway is Phosphonate and phosphinate metabolism - Paenibacillus elgii.
KEGG pathway pelg00440
Class: Metabolism > Metabolism of other amino acids

Natural products containing carbon-phosphorous bonds, so-called C-P compounds, are derivatives of phosphonate and phosphinate with substitution of alkyl group for hydrogen of phosphorus-hydrogen bonds. C-P compounds have been found in many organisms, but only protists and bacteria, mostly Actinobacteria, have biosynthetic capacity. A common reaction in the biosynthetic pathway is C-P bond forming reaction from phosphoenolpyruvate (PEP) to phosphonopyruvate (PnPy) catalyzed by PEP phosphomutase. 2-Aminoethylphosphonate (AEP) is the most abundant C-P compound in the natural world. AEP derivatives include phosphonoprotein, phosphonoglycan, and phosphonolipid. Other known C-P compounds are bioactive substances used in medicine (antibiotics) and agriculture (herbicide) such as fosfomycin, FR-33289, rhizocticin, and bialaphos.
